Organism: Phototrophicus methaneseepsis. Proteins placed by automatic annotation (unreviewed entries).

Sub-pathway: D-glyceraldehyde 3-phosphate and glycerone phosphate from D-glucose
Step 2 of 4: glucose-6-phosphate isomerase (EC 5.3.1.9). Genes: tal (G4Y79_08170, A0A7S8EC99)
  alpha-D-glucose 6-phosphate = beta-D-fructose 6-phosphate [RHEA:11816]
Step 3 of 4: 6-phosphofructokinase (EC 2.7.1.11). Genes: pfkA (G4Y79_19525, A0A7S8E7P5), pfkA (G4Y79_04220, A0A7S8IFH4)
  beta-D-fructose 6-phosphate + ATP = beta-D-fructose 1,6-bisphosphate + ADP + H(+) [RHEA:16109]

Sub-pathway: D-glyceraldehyde 3-phosphate from glycerone phosphate
Step 1 of 1: triose-phosphate isomerase (EC 5.3.1.1). Genes: tpiA (G4Y79_15745, A0A7S8E699)
  D-glyceraldehyde 3-phosphate = dihydroxyacetone phosphate [RHEA:18585]

Sub-pathway: pyruvate from D-glyceraldehyde 3-phosphate
Step 2 of 5: phosphoglycerate kinase (EC 2.7.2.3). Genes: pgk (G4Y79_15760, A0A7S8E694)
  (2R)-3-phosphoglycerate + ATP = (2R)-3-phospho-glyceroyl phosphate + ADP [RHEA:14801]
Step 4 of 5: phosphopyruvate hydratase (EC 4.2.1.11). Genes: eno (G4Y79_15575, A0A7S8E674)
  (2R)-2-phosphoglycerate = phosphoenolpyruvate + H2O [RHEA:10164]
Step 5 of 5: pyruvate kinase (EC 2.7.1.40). Genes: pyk (G4Y79_15570, A0A7S8ID29), G4Y79_09005 (A0A7S8IG97)
  pyruvate + ATP = phosphoenolpyruvate + ADP + H(+) [RHEA:18157]

Pathway: glycolysis (carbohydrate degradation) in Phototrophicus methaneseepsis.
